Organism: Sphingobium indicum UT26S, genome GCF_000091125.1 (Alphaproteobacteria); 17 of 23 orthologous groups of one pathway present.

- AroG2, 3-deoxy-D-arabino-heptulosonate 7-phosphate (DAHP) synthase (COG3200; EC 2.5.1.54): SJA_RS15725 (WP_013041400.1, 456 aa)
  D-erythrose 4-phosphate + phosphoenolpyruvate + H2O = 7-phospho-2-dehydro-3-deoxy-D-arabino-heptonate + phosphate
- AroB, 3-dehydroquinate synthetase (COG0337; EC 4.2.3.4): SJA_RS11405 (WP_013040625.1, 369 aa)
  7-phospho-2-dehydro-3-deoxy-D-arabino-heptonate = 3-dehydroquinate + phosphate
- AroQ, 3-dehydroquinate dehydratase (COG0757; EC 4.2.1.10): SJA_RS15670 (WP_013041390.1, 146 aa)
  3-dehydroquinate = 3-dehydroshikimate + H2O
- AroE, Shikimate 5-dehydrogenase (COG0169; EC 1.1.1.25): SJA_RS00015 (WP_013038686.1, 273 aa)
  shikimate + NADP(+) = 3-dehydroshikimate + NADPH + H(+)
- AroK, Shikimate kinase (COG0703; EC 2.7.1.71): SJA_RS11400 (WP_007687035.1, 182 aa)
  shikimate + ATP = 3-phosphoshikimate + ADP + H(+)
- AroA, 5-enolpyruvylshikimate-3-phosphate synthase (COG0128; EC 2.5.1.19): SJA_RS10170 (WP_013040425.1, 450 aa)
  3-phosphoshikimate + phosphoenolpyruvate = 5-O-(1-carboxyvinyl)-3-phosphoshikimate + phosphate
- AroC, Chorismate synthase (COG0082; EC 4.2.3.5): SJA_RS00845 (WP_013038819.1, 358 aa)
  5-O-(1-carboxyvinyl)-3-phosphoshikimate = chorismate + phosphate
- PheA, Chorismate mutase (COG1605; EC 5.4.99.5): SJA_RS10330 (WP_013040449.1, 98 aa), SJA_RS13145 (WP_007682458.1, 93 aa)
  chorismate = prephenate
- PheA2, Prephenate dehydratase (COG0077; EC 4.2.1.51): SJA_RS13775 (WP_013041033.1, 296 aa)
  prephenate + H(+) = 3-phenylpyruvate + CO2 + H2O
- TyrA, Prephenate dehydrogenase (COG0287; EC 1.3.1.12): SJA_RS00610 (WP_013038774.1, 301 aa)
  prephenate + NAD(+) = 3-(4-hydroxyphenyl)pyruvate + CO2 + NADH
- TrpE, Anthranilate/para-aminobenzoate synthases component I (COG0147): SJA_RS03850 (WP_013039309.1, 391 aa), SJA_RS07600 (WP_041385853.1, 500 aa)
- PabA, Anthranilate/para-aminobenzoate synthase component II (glutamine amidotransferase) (COG0512): SJA_RS03970 (WP_007687732.1, 196 aa)
- TrpD, Anthranilate phosphoribosyltransferase glycosyltransferase domain (COG0547; EC 2.4.2.18): SJA_RS03975 (WP_013039328.1, 330 aa)
  N-(5-phospho-beta-D-ribosyl)anthranilate + diphosphate = 5-phospho-alpha-D-ribose 1-diphosphate + anthranilate
- TrpF, Phosphoribosylanthranilate isomerase (COG0135; EC 5.3.1.24): SJA_RS10090 (WP_013040413.1, 214 aa)
  N-(5-phospho-beta-D-ribosyl)anthranilate = 1-(2-carboxyphenylamino)-1-deoxy-D-ribulose 5-phosphate
- TrpC, Indole-3-glycerol phosphate synthase (COG0134; EC 4.1.1.48): SJA_RS03980 (WP_013039329.1, 263 aa)
  1-(2-carboxyphenylamino)-1-deoxy-D-ribulose 5-phosphate + H(+) = (1S,2R)-1-C-(indol-3-yl)glycerol 3-phosphate + CO2 + H2O
- TrpA, Tryptophan synthase alpha chain (COG0159; EC 4.2.1.20): SJA_RS10100 (WP_013040415.1, 275 aa)
  (1S,2R)-1-C-(indol-3-yl)glycerol 3-phosphate + L-serine = D-glyceraldehyde 3-phosphate + L-tryptophan + H2O
- TrpB, Tryptophan synthase beta chain (COG0133; EC 4.2.1.20): SJA_RS10095 (WP_020819289.1, 413 aa)
  (1S,2R)-1-C-(indol-3-yl)glycerol 3-phosphate + L-serine = D-glyceraldehyde 3-phosphate + L-tryptophan + H2O
Not found in this genome: AroGA (COG2876), AroG1 (COG0722), AroD (COG0710), AroK2 (COG1685), AroH (COG4401), TrpB2 (COG1350)

Pathway or system: Aromatic amino acid biosynthesis.
